A KEGG organism pathway
Organism: Ornithorhynchus anatinus (platypus) (Eukaryotes > Animals > Mammals > Monotremata)
Projected from a reference pathway through KEGG orthologs, so not all of it need apply to this organism.

Interactions and regulation (reference wiring, genes placed by orthology):
- Key: -> activation, -| inhibition, => induced expression, =| repressed expression, --- binding, -+- dissociation, ..> indirect effect, -/- lost interaction, ... state change.
- 103170724 [CCL3] -> 100083187 [CCR1]
- 114817929 [CCL24]/100088703 [CCL27] -> 100083206 [CCR3]
- CCL20 -> CCR6
- CCL22/103166783 [CCL1] -> 107546820 [CCR8]
- 100080367 [CXCL1_2_3]/100080388 [CXCL1_2_3]/103170567 [IL8] -> 100091990 [CXCR1]
- CXCL12 -> CXCR4/ACKR3
- IL10 -> the complex of IL10RB + IL10RA
- TNF -> TNFRSF1A; TNFRSF1B
- LTA -> TNFRSF1A; LTBR; TNFRSF1B; TNFRSF14
- 100074301 [TNFSF14] -> LTBR; TNFRSF14
- CCL17/CCL22 -> CCR4
- 100080367 [CXCL1_2_3]/100080388 [CXCL1_2_3]/103170567 [IL8] -> 100091990 [CXCR1]/100083635 [CXCR2]
- IL6 -> IL6R
- CCL25 -> CCR9/ACKR4
- TNFSF10 -> 103166210 [TNFRSF10A_B]/103166465 [TNFRSF10A_B]/103169510 [TNFRSF10A_B]
- CCL4/103170724 [CCL3] -> 100083227 [CCR5]/100083248 [CCR5]
- 100088703 [CCL27] -> CCR10
- 103170563 [CXCL10]/103170573 [CXCL10]/103170562 [CXCL11] -> CXCR3
- 100083475 [XCL] -> XCR1
- IL18 -> the complex of IL18RAP + IL18R1
- CCL19/CCL21 -> ACKR4/CCR7
- CX3CL1 -> CX3CR1
- IL19/100091243 [IL19] -> the complex of IL20RB + IL20RA
- IL34 -> CSF1R
- CSF1 -> CSF1R
- 100091243 [IL19] -> the complex of IL20RB + IL22RA1

Genes:
- TNF (100085643): tumor necrosis factor-like [K03156]
- TNFRSF1A (100085735): tumor necrosis factor receptor superfamily member 1A isoform X1 [K03158]
- LTBR (114807847): tumor necrosis factor receptor superfamily member 3 isoform X1 [K03159]
- 100091990: c-X-C chemokine receptor type 1-like [K04175, K05050]
- 100083187: c-C chemokine receptor type 1-like [K04176]
- 100083206: c-C chemokine receptor type 3-like [K04178]
- CCR4 (100084425): c-C chemokine receptor type 4-like [K04179]
- 100083227: c-C chemokine receptor type 5-like [K04180]
- 100083248: c-C chemokine receptor type 5-like [K04180]
- CCR6 (100075541): c-C chemokine receptor type 6-like [K04181]
- CCR7 (100087585): c-C chemokine receptor type 7-like [K04182]
- 107546820: C-C chemokine receptor type 8 [K04183]
- CCR9 (100083042): c-C chemokine receptor type 9-like [K04184]
- CCR10 (114815075): C-C chemokine receptor type 10 [K04185]
- ACKR4 (100681550): atypical chemokine receptor 4 [K04186]
- CXCR3 (107547596): C-X-C chemokine receptor type 3 [K04188]
- CXCR4 (100079713): uncharacterized LOC100079713 [K04189]
- CXCR5 (114815153): C-X-C chemokine receptor type 5 [K04190]
- CX3CR1 (100089196): CX3C chemokine receptor 1-like [K04192]
- XCR1 (100083160): chemokine XC receptor 1-like [K04193]
- ACKR3 (100077072): c-X-C chemokine receptor type 7-like [K04304]
- TNFSF10 (100074849): tumor necrosis factor ligand superfamily member 10-like [K04721]
- 103166210: tumor necrosis factor receptor superfamily member 10A/B [K04722]
- 103166465: tumor necrosis factor receptor superfamily member 10A/B [K04722]
- 103169510: tumor necrosis factor receptor superfamily member 10A/B [K04722]
- 100083635: c-X-C chemokine receptor type 1-like [K05050]
- IL6R (114808214): interleukin-6 receptor subunit alpha [K05055]
- IL6ST (100073530): interleukin 6 signal transducer (gp130, oncostatin M receptor) [K05060]
- IL2RA (103165385): interleukin-2 receptor subunit alpha isoform X2 [K05068]
- IL2RB (100092851): interleukin-2 receptor subunit beta-like [K05069]
- IL2RG (114812802): cytokine receptor common subunit gamma [K05070]
- CSF1R (100079755): macrophage colony-stimulating factor 1 receptor [K05090; EC 2.7.10.1]
- IL10RA (103167426): interleukin-10 receptor subunit alpha [K05134]
- IL10RB (100083520): interleukin-10 receptor subunit beta-like [K05135]
- IL20RA (100078655): interleukin-20 receptor subunit alpha-like [K05136]
- IL20RB (100085840): interleukin-20 receptor subunit beta-like [K05137]
- IL22RA1 (100077806): interleukin-22 receptor subunit alpha-1-like [K05138]
- TNFRSF1B (103166118): tumor necrosis factor receptor superfamily member 1B isoform X1 [K05141]
- TNFRSF14 (114812257): tumor necrosis factor receptor superfamily member 14 [K05152]
- IL18R1 (103169233): interleukin-18 receptor 1 isoform X1 [K05173]
- IL18RAP (100084120): interleukin-18 receptor accessory protein-like [K05174]
- IL6 (100083298): interleukin-6-like [K05405]
- 103170724: C-C motif chemokine 3 [K05408]
- IL10 (100077352): uncharacterized LOC100077352 [K05443]
- 100091243: interleukin-20-like [K05444, K22667]
- IL19 (100091362): interleukin-19-like [K05444]
- CSF1 (100073393): macrophage colony-stimulating factor 1-like [K05453]
- LTA (114808152): lymphotoxin-alpha [K05468]
- 100074301: tumor necrosis factor ligand superfamily member 14-like [K05477]
- IL18 (100083773): interleukin-18-like [K05482]
- 100080367: C-X-C motif chemokine 1/2/3 [K05505]
- 100080388: c-X-C motif chemokine 2-like [K05505]
- 100083475: lymphotactin-like [K05507]
- CX3CL1 (100080495): fractalkine-like [K05508]
- CCL19 (114810323): C-C motif chemokine 19 [K05512]
- CCL22 (100080445): c-C motif chemokine 22-like [K05514, K21095]
- 103166783: C-C motif chemokine 1 [K05514]
- 103170567: interleukin 8 [K10030]
- CXCL12 (100082099): stromal cell-derived factor 1-like [K10031]
- CXCL14 (100085314): c-X-C motif chemokine 14-like [K10033]
- 103170563: C-X-C motif chemokine 10 [K12671]
- 103170573: C-X-C motif chemokine 10 [K12671]
- 103170562: C-X-C motif chemokine 11 [K12672]
- CCL4 (100081620): C-C motif chemokine 4 [K12964]
- CCL25 (114806602): C-C motif chemokine 25 isoform X1 [K13072]
- CCL20 (100085782): c-C motif chemokine 20-like [K14625]
- CCL21 (100092451): c-C motif chemokine 21-like [K16062]
- 100088703: c-C motif chemokine 27-like [K16598]
- CCL17 (103171076): C-C motif chemokine 17 [K21083]
- 114817929: C-C motif chemokine 24 [K21097]
- IL34 (100075178): interleukin-34 isoform X1 [K22633]

Name of this pathway: Viral protein interaction with cytokine and cytokine receptor - Ornithorhynchus anatinus (platypus)
KEGG pathway oaa04061
Class: Environmental Information Processing > Signaling molecules and interaction

Viruses have evolved diverse mechanisms to evade detection and destruction by the immune system, including copying and repurposing host cytokine and cytokine receptor genes. Viral cytokines and cytokine receptors, together with a group of structurally unique, soluble, cytokine-binding or cytokine receptor-binding proteins, represent the three major molecular strategies for subversion and modulation of the host cytokine networks mainly in large DNA viruses. Viral cytokines and cytokine receptor homologs, including other binding proteins, may activate or inhibit cytokine signaling and possibly affect different aspects of immunity.
